Organism: Aquilegia oxysepala
Source: MapMan bin assignment (PLAZA 5.0)

Genes assigned to this bin (1):
- Aqoxy4G02764

MapMan bin: Cell cycle organisation > DNA replication > elongation > single-stranded-DNA binding RPA complex > component RPA3
Identifier: 13.2.3.5.3
Parent bin: Cell cycle organisation > DNA replication > elongation > single-stranded-DNA binding RPA complex
